Organism: Ferrigenium kumadai An22, genome GCF_018324385.1 (Betaproteobacteria); 3 of 6 orthologous groups of one pathway present.

- PpsA, Phosphoenolpyruvate synthase/pyruvate phosphate dikinase (COG0574; EC 2.7.9.1;EC 2.7.9.2): FGKAn22_RS00900 (WP_212786125.1, 791 aa), FGKAn22_RS06220 (WP_212787096.1, 794 aa), FGKAn22_RS11765 (WP_212785822.1, 917 aa)
  pyruvate + phosphate + ATP = phosphoenolpyruvate + AMP + diphosphate + H(+); pyruvate + ATP + H2O = phosphoenolpyruvate + AMP + phosphate + 2 H(+)
- Fbp, Fructose-1,6-bisphosphatase (COG0158; EC 3.1.3.11): FGKAn22_RS00155 (WP_212785987.1, 333 aa)
  beta-D-fructose 1,6-bisphosphate + H2O = beta-D-fructose 6-phosphate + phosphate
- SuhB, Archaeal fructose-1,6-bisphosphatase (COG0483; EC 3.1.3.11): FGKAn22_RS00430 (WP_212787103.1, 260 aa), FGKAn22_RS03440 (WP_212786587.1, 266 aa)
  beta-D-fructose 1,6-bisphosphate + H2O = beta-D-fructose 6-phosphate + phosphate
Not found in this genome: PckA (COG1866), PckG (COG1274), FbpC (COG3855)

Pathway or system: Gluconeogenesis.
